L-isoleucine biosynthesis in Streptococcus pyogenes serotype M1

Class: Amino-acid biosynthesis. Proteins placed by automatic annotation (unreviewed entries).

Sub-pathway: L-isoleucine from 2-oxobutanoate
Step 4 of 4: branched-chain-amino-acid transaminase (EC 2.6.1.42). Genes: bcaT (SPy_0911, Q9A068)
  L-isoleucine + 2-oxoglutarate = (S)-3-methyl-2-oxopentanoate + L-glutamate [RHEA:24801]
  L-leucine + 2-oxoglutarate = 4-methyl-2-oxopentanoate + L-glutamate [RHEA:18321]
  L-valine + 2-oxoglutarate = 3-methyl-2-oxobutanoate + L-glutamate [RHEA:24813]
